Pyrimidine metabolism - Corynebacterium poyangense
KEGG pathway cpoy00240
Organism: Corynebacterium poyangense (Prokaryotes > Bacteria > Actinomycetota > Corynebacterium)
Projected from a reference pathway through KEGG orthologs, so not all of it need apply to this organism.
Class: Metabolism > Nucleotide metabolism

Pyrimidine deoxyribonucleotide biosynthesis, UDP => dTTP (module M00938, complete in this genome)
(1) UDP => dUDP. dUDP + Thioredoxin disulfide + H2O <=> Thioredoxin + UDP (R02018, EC 1.17.4.1). Catalysed by ribonucleoside-diphosphate reductase alpha chain: nrdE (GP475_09855); ribonucleoside-diphosphate reductase beta chain: nrdF (GP475_09840).
(2) dUDP <=> dUTP. ATP + dUDP <=> ADP + dUTP (R02331, EC 2.7.4.6). Catalysed by nucleoside-diphosphate kinase: GP475_09150.
(3) dUTP => dUMP. dUTP + H2O <=> dUMP + Diphosphate (R02100, EC 3.6.1.23). Catalysed by dUTP diphosphatase: GP475_06670.
(4) dUMP => dTMP. dUMP + 5,10-Methylenetetrahydrofolate <=> Dihydrofolate + dTMP (R02101, EC 2.1.1.45). Catalysed by thymidylate synthase: GP475_03715.
(5) dTMP => dTDP. ATP + dTMP <=> ADP + dTDP (R02094, EC 2.7.4.9). Catalysed by dTMP kinase: GP475_03200.
(6) dTDP <=> dTTP. ATP + dTDP <=> ADP + dTTP (R02093, EC 2.7.4.6). Catalysed by nucleoside-diphosphate kinase: GP475_09150.

Pyrimidine ribonucleotide biosynthesis, UMP => UDP/UTP,CDP/CTP (module M00052, complete in this genome)
(1) UMP <=> UDP. ATP + UMP <=> ADP + UDP (R00158, EC 2.7.4.22). Catalysed by uridylate kinase: GP475_07300.
(2) UDP <=> UTP. ATP + UDP <=> ADP + UTP (R00156, EC 2.7.4.6). Catalysed by nucleoside-diphosphate kinase: GP475_09150.
(3) UTP => CTP. ATP + UTP + Ammonia <=> ADP + Orthophosphate + CTP (R00571, EC 6.3.4.2). Catalysed by CTP synthase: GP475_05605. Alternatively: ATP + UTP + L-Glutamine + H2O <=> ADP + Orthophosphate + CTP + L-Glutamate (R00573, EC 6.3.4.2). Catalysed by CTP synthase: GP475_05605.
(4) CTP <=> CDP. ATP + CDP <=> ADP + CTP (R00570, EC 2.7.4.6). Catalysed by nucleoside-diphosphate kinase: GP475_09150.

Deoxyribonucleotide biosynthesis, ADP/GDP/CDP/UDP => dATP/dGTP/dCTP/dUTP (module M00053, complete in this genome)
(1) ADP => dADP. dADP + Thioredoxin disulfide + H2O <=> Thioredoxin + ADP (R02017, EC 1.17.4.1). Catalysed by ribonucleoside-diphosphate reductase alpha chain: nrdE; ribonucleoside-diphosphate reductase beta chain: nrdF.
(2) dADP => dATP. ATP + dADP <=> ADP + dATP (R01137, EC 2.7.4.6). Catalysed by nucleoside-diphosphate kinase: GP475_09150.
(3) New starting compound: GDP => dGDP. dGDP + Thioredoxin disulfide + H2O <=> GDP + Thioredoxin (R02019, EC 1.17.4.1). Catalysed by ribonucleoside-diphosphate reductase alpha chain: nrdE; ribonucleoside-diphosphate reductase beta chain: nrdF.
(4) dGDP => dGTP. ATP + dGDP <=> ADP + dGTP (R01857, EC 2.7.4.6). Catalysed by nucleoside-diphosphate kinase: GP475_09150.
(5) New starting compound: CDP => dCDP. dCDP + Thioredoxin disulfide + H2O <=> Thioredoxin + CDP (R02024, EC 1.17.4.1). Catalysed by ribonucleoside-diphosphate reductase alpha chain: nrdE; ribonucleoside-diphosphate reductase beta chain: nrdF.
(6) dCDP <=> dCTP. ATP + dCDP <=> ADP + dCTP (R02326, EC 2.7.4.6). Catalysed by nucleoside-diphosphate kinase: GP475_09150.
(7) New starting compound: UDP => dUDP. Reaction R02018 (nrdE, nrdF), as in step 1 of module M00938.
(8) dUDP <=> dUTP. Reaction R02331 (GP475_09150), as in step 2 of module M00938.

De novo pyrimidine biosynthesis, glutamine (+ PRPP) => UMP (module M00051, partly present)
(1) L-Glutamine => Carbamoyl phosphate. 2 ATP + L-Glutamine + HCO3- + H2O <=> 2 ADP + Orthophosphate + L-Glutamate + Carbamoyl phosphate (R00575, EC 6.3.5.5). Catalysed by carbamoyl-phosphate synthase large subunit: carB (GP475_06325); carbamoyl-phosphate synthase small subunit: carA (GP475_06330).
(2) Carbamoyl phosphate => N-Carbamoyl-L-aspartate. Carbamoyl phosphate + L-Aspartate <=> Orthophosphate + N-Carbamoyl-L-aspartate (R01397, EC 2.1.3.2). Catalysed by aspartate carbamoyltransferase catalytic subunit: GP475_06340.
(3) N-Carbamoyl-L-aspartate <=> (S)-Dihydroorotate. (S)-Dihydroorotate + H2O <=> N-Carbamoyl-L-aspartate (R01993, EC 3.5.2.3). Catalysed by dihydroorotase: GP475_06335.
(4) (S)-Dihydroorotate <=> Orotate. (S)-Dihydroorotate + Quinone <=> Orotate + Hydroquinone (R01868, EC 1.3.5.2). Catalysed by dihydroorotate dehydrogenase: GP475_05980.
(5) Orotate + 5-Phospho-alpha-D-ribose 1-diphosphate <=> Orotidine 5'-phosphate. Orotidine 5'-phosphate + Diphosphate <=> Orotate + 5-Phospho-alpha-D-ribose 1-diphosphate (R01870, EC 2.4.2.10). Catalysed by orotate phosphoribosyltransferase: GP475_11115.
(6) Orotidine 5'-phosphate => UMP. Orotidine 5'-phosphate <=> UMP + CO2 (R00965, EC 4.1.1.23). Catalysed by orotidine-5'-phosphate decarboxylase: pyrF (GP475_06320).

Further reactions
3-Ureidopropionate => beta-Alanine. 3-Ureidopropionate + H2O <=> beta-Alanine + CO2 + Ammonia (R00905, EC 3.5.1.6). Catalysed by beta-ureidopropionase / N-carbamoyl-L-amino-acid hydrolase: GP475_02150.
(R)-3-Ureidoisobutyrate => (R)-3-Amino-2-methylpropanoate. (R)-3-Ureidoisobutyrate + H2O <=> (R)-3-Amino-2-methylpropanoate + CO2 + Ammonia (R04666, EC 3.5.1.6). Catalysed by beta-ureidopropionase / N-carbamoyl-L-amino-acid hydrolase: GP475_02150.
Uracil => UMP. UMP + Diphosphate <=> Uracil + 5-Phospho-alpha-D-ribose 1-diphosphate (R00966, EC 2.4.2.9). Catalysed by uracil phosphoribosyltransferase: GP475_02945; pyrimidine operon attenuation protein / uracil phosphoribosyltransferase: pyrR (GP475_06345).
UMP => Uridine. UMP + H2O <=> Uridine + Orthophosphate (R00963, EC 3.1.3.5). Catalysed by 5'-nucleotidase: GP475_08205.
Uridine => Uracil. Uridine + H2O <=> Uracil + D-Ribose (R01080, EC 3.2.2.3). Catalysed by inosine/uridine nucleosidase: rihB (GP475_00525).
dUMP => dUDP. ATP + dUMP <=> ADP + dUDP (R02098, EC 2.7.4.9). Catalysed by dTMP kinase: GP475_03200.
dUMP => Deoxyuridine. dUMP + H2O <=> Deoxyuridine + Orthophosphate (R02102, EC 3.1.3.5). Catalysed by 5'-nucleotidase: GP475_08205.
Deoxyuridine <=> Uracil. Deoxyuridine + Orthophosphate <=> Uracil + 2-Deoxy-D-ribose 1-phosphate (R02484, EC 2.4.2.4). Catalysed by thymidine phosphorylase: GP475_07420.
dTMP => Thymidine. dTMP + H2O <=> Thymidine + Orthophosphate (R01569, EC 3.1.3.5). Catalysed by 5'-nucleotidase: GP475_08205.
Thymidine <=> Thymine + 2-Deoxy-D-ribose 1-phosphate. Thymidine + Orthophosphate <=> Thymine + 2-Deoxy-D-ribose 1-phosphate (R01570, EC 2.4.2.4). Catalysed by thymidine phosphorylase: GP475_07420.
dTTP => dTMP. dTTP + H2O <=> dTMP + Diphosphate (R11323, EC 3.6.1.-). Catalysed by nucleoside triphosphate pyrophosphatase: GP475_03055.
UTP => UMP. UTP + H2O <=> UMP + Diphosphate (R00662, EC 3.6.1.-). Catalysed by nucleoside triphosphate pyrophosphatase: GP475_03055.
CTP => CMP. CTP + H2O <=> CMP + Diphosphate (R00515, EC 3.6.1.-). Catalysed by nucleoside triphosphate pyrophosphatase: GP475_03055.
CMP => Cytidine. CMP + H2O <=> Cytidine + Orthophosphate (R00511, EC 3.1.3.5). Catalysed by 5'-nucleotidase: GP475_08205.
dCMP => Deoxycytidine. dCMP + H2O <=> Deoxycytidine + Orthophosphate (R01664, EC 3.1.3.5). Catalysed by 5'-nucleotidase: GP475_08205.
2'-Deoxy-5-hydroxymethylcytidine-5'-diphosphate => 2'-Deoxy-5-hydroxymethylcytidine-5'-triphosphate. 2'-Deoxy-5-hydroxymethylcytidine-5'-diphosphate + ATP <=> 2'-Deoxy-5-hydroxymethylcytidine-5'-triphosphate + ADP (R00139, EC 2.7.4.6). Catalysed by nucleoside-diphosphate kinase: GP475_09150.
Deoxycytidine => Deoxyuridine. Deoxycytidine + H2O <=> Deoxyuridine + Ammonia (R02485, EC 3.5.4.5). Catalysed by cytidine deaminase: GP475_07425.
dCTP => dUTP. dCTP + H2O <=> dUTP + Ammonia (R02325, EC 3.5.4.13). Catalysed by dCTP deaminase: GP475_11285.
Cytidine => Uridine. Cytidine + H2O <=> Uridine + Ammonia (R01878, EC 3.5.4.5). Catalysed by cytidine deaminase: GP475_07425.

Modules complete in this genome
Pyrimidine ribonucleotide biosynthesis, UMP => UDP/UTP,CDP/CTP (M00052)
Deoxyribonucleotide biosynthesis, ADP/GDP/CDP/UDP => dATP/dGTP/dCTP/dUTP (M00053)
Pyrimidine deoxyribonucleotide biosynthesis, UDP => dTTP (M00938)
